Organism: Legionella tucsonensis. Proteins placed by automatic annotation (unreviewed entries).

Sub-pathway: isocitrate from oxaloacetate
Step 1 of 2: citrate synthase (unknown stereospecificity) (EC 2.3.3.16); citrate (Si)-synthase (EC 2.3.3.1). Genes: gltA (Ltuc_0998, A0A0W0ZVG3)
  oxaloacetate + acetyl-CoA + H2O = citrate + CoA + H(+) [RHEA:16845]
Step 1 of 2: citrate synthase (unknown stereospecificity) (EC 2.3.3.16); citrate (Si)-synthase (EC 2.3.3.1); 2-methylcitrate synthase (EC 2.3.3.5). Genes: prpC (Ltuc_1182, A0A0W0ZW66)
  oxaloacetate + acetyl-CoA + H2O = citrate + CoA + H(+) [RHEA:16845]
  propanoyl-CoA + oxaloacetate + H2O = (2S,3S)-2-methylcitrate + CoA + H(+) [RHEA:23780]
Step 2 of 2: aconitate hydratase (EC 4.2.1.3); 2-methylisocitrate dehydratase (EC 4.2.1.99). Genes: acnA (Ltuc_1092, A0A0W0ZVS2)
  citrate = D-threo-isocitrate [RHEA:10336]
  (2S,3R)-3-hydroxybutane-1,2,3-tricarboxylate = 2-methyl-cis-aconitate + H2O [RHEA:17941]

Sub-pathway: succinate from succinyl-CoA (ligase route)
Step 1 of 1: succinate--CoA ligase (ADP-forming) (EC 6.2.1.5); succinate--CoA ligase (GDP-forming) (EC 6.2.1.4). Genes: sucC (Ltuc_2702, A0A0W0ZQ43), sucD (Ltuc_2701, A0A0W0ZQY1)
  succinate + ATP + CoA = succinyl-CoA + ADP + phosphate [RHEA:17661]
  GTP + succinate + CoA = succinyl-CoA + GDP + phosphate [RHEA:22120]

Sub-pathway: fumarate from succinate (eukaryal route)
Step 1 of 1: succinate dehydrogenase (EC 1.3.5.1). Genes: sdhA_2 (Ltuc_2706, A0A0W0ZRD7)
  a quinone + succinate = fumarate + a quinol [RHEA:40523]

Sub-pathway: (S)-malate from fumarate
Step 1 of 1: fumarate hydratase (EC 4.2.1.2). Genes: fumC (Ltuc_0200, A0A0W0ZT35)
  (S)-malate = fumarate + H2O [RHEA:12460]

Not placed at a step:
Other members. Genes: sdhD (Ltuc_2707, A0A0W0ZQL6)

Pathway: tricarboxylic acid cycle (carbohydrate metabolism) in Legionella tucsonensis.
